Organism: Selaginella moellendorffii
Source: MapMan bin assignment (PLAZA 5.0)

Acyl-CoA:diacylglycerol acyltransferase activities (4):
SMO361G0462 SMO356G0470 SMO356G0556 SMO137G0059

Phospholipid:diacylglycerol acyltransferase activities (1):
SMO364G0609

MapMan bin: Lipid metabolism > glycerolipid biosynthesis > triacylglycerol
Identifier: 5.2.3
Parent bin: Lipid metabolism > glycerolipid biosynthesis
Child terms with annotated genes: Lipid metabolism > glycerolipid biosynthesis > triacylglycerol > acyl-CoA:diacylglycerol acyltransferase activities (4); Lipid metabolism > glycerolipid biosynthesis > triacylglycerol > phospholipid:diacylglycerol acyltransferase activities (1)
